Pathway: Pinene, camphor and geraniol degradation - Rhodanobacter thiooxydans
KEGG pathway rth00907
Organism: Rhodanobacter thiooxydans (Prokaryotes > Bacteria > other Gammaproteobacteria > Rhodanobacter)
Projected from a reference pathway through KEGG orthologs, so not all of it need apply to this organism.
Class: Metabolism > Metabolism of terpenoids and polyketides

[Reactions]
  Geraniol => Geranial. Geraniol + NADP+ <=> Geranial + NADPH + H+ (R03581, EC 1.1.1.183). Catalysed by alcohol/geraniol dehydrogenase (NADP+): LRK53_05455.
  3-Hydroxy-3-(4-methylpent-3-en-1-yl)glutaryl-CoA => 7-Methyl-3-oxo-6-octenoyl-CoA. 3-Hydroxy-3-(4-methylpent-3-en-1-yl)glutaryl-CoA <=> 7-Methyl-3-oxo-6-octenoyl-CoA + Acetate (R08090, EC 4.1.3.4). Catalysed by hydroxymethylglutaryl-CoA lyase: LRK53_07680, LRK53_16420.
  7-Methyl-3-oxo-6-octenoyl-CoA => 5-Methylhex-4-enoyl-CoA. 7-Methyl-3-oxo-6-octenoyl-CoA + CoA <=> 5-Methylhex-4-enoyl-CoA + Acetyl-CoA (R08091, EC 2.3.1.16). Catalysed by acetyl-CoA acyltransferase: LRK53_11215.
  (2E)-5-Methylhexa-2,4-dienoyl-CoA => 3-Hydroxy-5-methylhex-4-enoyl-CoA. (2E)-5-Methylhexa-2,4-dienoyl-CoA + H2O <=> 3-Hydroxy-5-methylhex-4-enoyl-CoA (R08093, EC 4.2.1.17). Catalysed by 3-hydroxyacyl-CoA dehydrogenase / enoyl-CoA hydratase / 3-hydroxybutyryl-CoA epimerase: LRK53_12020, LRK53_13665.
  3-Hydroxy-5-methylhex-4-enoyl-CoA => 5-Methyl-3-oxo-4-hexenoyl-CoA. 3-Hydroxy-5-methylhex-4-enoyl-CoA + NAD+ <=> 5-Methyl-3-oxo-4-hexenoyl-CoA + NADH + H+ (R08094, EC 1.1.1.35). Catalysed by 3-hydroxyacyl-CoA dehydrogenase / enoyl-CoA hydratase / 3-hydroxybutyryl-CoA epimerase: LRK53_12020, LRK53_13665.
  5-Methyl-3-oxo-4-hexenoyl-CoA => 3-Methylcrotonyl-CoA. 5-Methyl-3-oxo-4-hexenoyl-CoA + CoA <=> 3-Methylcrotonyl-CoA + Acetyl-CoA (R08095, EC 2.3.1.16). Catalysed by acetyl-CoA acyltransferase: LRK53_11215.
  cis-2-Methyl-5-isopropylhexa-2,5-dienoyl-CoA => 3-Hydroxy-2,6-dimethyl-5-methylene-heptanoyl-CoA. cis-2-Methyl-5-isopropylhexa-2,5-dienoyl-CoA + H2O <=> 3-Hydroxy-2,6-dimethyl-5-methylene-heptanoyl-CoA (R06411, EC 4.2.1.17). Catalysed by 3-hydroxyacyl-CoA dehydrogenase / enoyl-CoA hydratase / 3-hydroxybutyryl-CoA epimerase: LRK53_12020, LRK53_13665.
  trans-2-Methyl-5-isopropylhexa-2,5-dienoyl-CoA => 3-Hydroxy-2,6-dimethyl-5-methylene-heptanoyl-CoA. trans-2-Methyl-5-isopropylhexa-2,5-dienoyl-CoA + H2O <=> 3-Hydroxy-2,6-dimethyl-5-methylene-heptanoyl-CoA (R06412, EC 4.2.1.17). Catalysed by 3-hydroxyacyl-CoA dehydrogenase / enoyl-CoA hydratase / 3-hydroxybutyryl-CoA epimerase: LRK53_12020, LRK53_13665.
  Nerol => cis-Citral. Nerol + NADP+ <=> cis-Citral + NADPH + H+ (R08083, EC 1.1.1.183). Catalysed by alcohol/geraniol dehydrogenase (NADP+): LRK53_05455.
  Links (R)-(+)-Citronellal and Citronellate. (R)-(+)-Citronellal + NAD+ + H2O <=> Citronellate + NADH + H+ (R08087, EC 1.2.1.-). Catalysed by citronellol/citronellal dehydrogenase: LRK53_01810.
  Links (S)-(-)-Citronellal and Citronellate. (S)-(-)-Citronellal + NAD+ + H2O <=> Citronellate + NADH + H+ (R08096, EC 1.2.1.-). Catalysed by citronellol/citronellal dehydrogenase: LRK53_01810.
  Links beta-Citronellol and (R)-(+)-Citronellal. beta-Citronellol + NAD+ <=> (R)-(+)-Citronellal + NADH + H+ (R10125, EC 1.1.1.-). Catalysed by citronellol/citronellal dehydrogenase: LRK53_01810.
  Links (-)-Citronellol and (S)-(-)-Citronellal. (-)-Citronellol + NAD+ <=> (S)-(-)-Citronellal + NADH + H+ (R10126, EC 1.1.1.-). Catalysed by citronellol/citronellal dehydrogenase: LRK53_01810.
